Organism: Gluconacetobacter tumulisoli. Proteins placed by automatic annotation (unreviewed entries).

Sub-pathway: L-valine from pyruvate
Step 1 of 4: acetolactate synthase (EC 2.2.1.6). Genes: ilvN (HLH28_17010, A0A7W4KAA0), ilvB (HLH28_17005, A0A7W4KAG3)
  2 pyruvate + H(+) = (2S)-2-acetolactate + CO2 [RHEA:25249]
Step 2 of 4: ketol-acid reductoisomerase (NADP(+)) (EC 1.1.1.86); ketol-acid reductoisomerase [NAD(P)(+)] (EC 1.1.1.383). Genes: ilvC (HLH28_17015, A0A7W4KAE7)
  (2R)-2,3-dihydroxy-3-methylbutanoate + NADP(+) = (2S)-2-acetolactate + NADPH + H(+) [RHEA:22068]
  (2R,3R)-2,3-dihydroxy-3-methylpentanoate + NADP(+) = (S)-2-ethyl-2-hydroxy-3-oxobutanoate + NADPH + H(+) [RHEA:13493]
Step 3 of 4: dihydroxy-acid dehydratase (EC 4.2.1.9). Genes: ilvD (HLH28_13685, A0A7W4K971)
  (2R,3R)-2,3-dihydroxy-3-methylpentanoate = (S)-3-methyl-2-oxopentanoate + H2O [RHEA:27694]
  (2R)-2,3-dihydroxy-3-methylbutanoate = 3-methyl-2-oxobutanoate + H2O [RHEA:24809]
Step 4 of 4: branched-chain-amino-acid transaminase (EC 2.6.1.42). Genes: HLH28_05405 (A0A7W4K5Z1)
  L-leucine + 2-oxoglutarate = 4-methyl-2-oxopentanoate + L-glutamate [RHEA:18321]
  L-isoleucine + 2-oxoglutarate = (S)-3-methyl-2-oxopentanoate + L-glutamate [RHEA:24801]
  L-valine + 2-oxoglutarate = 3-methyl-2-oxobutanoate + L-glutamate [RHEA:24813]

Pathway: L-valine biosynthesis (amino-acid biosynthesis) in Gluconacetobacter tumulisoli.
